Ribosome - Xanthomonas sacchari
KEGG pathway xsa03010
Organism: Xanthomonas sacchari (Prokaryotes > Bacteria > other Gammaproteobacteria > Xanthomonas)
Genes are placed on KEGG's reference pathway by orthology. The organism may not use every step.
Class: Genetic Information Processing > Translation

Genes
- SB85_13375: 16S ribosomal RNA [K01977]
- SB85_14995: 16S ribosomal RNA [K01977]
- SB85_13390: 23S ribosomal RNA [K01980]
- SB85_15010: 23S ribosomal RNA [K01980]
- SB85_13395: 5S ribosomal RNA [K01985]
- SB85_15015: 5S ribosomal RNA [K01985]
- rpsA (SB85_02900): 30S ribosomal protein S1 [K02945]
- SB85_05125: 30S ribosomal protein S2 [K02967]
- SB85_08180: 30S ribosomal protein S3 [K02982]
- SB85_08095: 30S ribosomal protein S4 [K02986]
- SB85_08125: 30S ribosomal protein S5 [K02988]
- SB85_03260: 30S ribosomal protein S6 [K02990]
- SB85_08230: 30S ribosomal protein S7 [K02992]
- SB85_08140: 30S ribosomal protein S8 [K02994]
- SB85_11125: 30S ribosomal protein S9 [K02996]
- rpsJ (SB85_08215): 30S ribosomal protein S10 [K02946]
- SB85_08100: 30S ribosomal protein S11 [K02948]
- SB85_08235: 30S ribosomal protein S12 [K02950]
- SB85_08105: 30S ribosomal protein S13 [K02952]
- SB85_08145: 30S ribosomal protein S14 [K02954]
- SB85_05585: 30S ribosomal protein S15 [K02956]
- rpsP (SB85_06680): 30S ribosomal protein S16 [K02959]
- SB85_08165: 30S ribosomal protein S17 [K02961]
- rpsR (SB85_03255): 30S ribosomal protein S18 [K02963]
- SB85_08190: 30S ribosomal protein S19 [K02965]
- SB85_06925: 30S ribosomal protein S20 [K02968]
- rpsU (SB85_15160): 30S ribosomal protein S21 [K02970]
- SB85_18845: hypothetical protein [K19033]
- SB85_08260: 50S ribosomal protein L1 [K02863]
- SB85_08195: 50S ribosomal protein L2 [K02886]
- rplD (SB85_08205): 50S ribosomal protein L4 [K02926]
- SB85_08150: 50S ribosomal protein L5 [K02931]
- SB85_08135: 50S ribosomal protein L6 [K02933]
- rplI (SB85_03250): 50S ribosomal protein L9 [K02939]
- SB85_08255: 50S ribosomal protein L10 [K02864]
- SB85_08265: 50S ribosomal protein L11 [K02867]
- rplL (SB85_08250): 50S ribosomal protein L7/L12 [K02935]
- SB85_11130: 50S ribosomal protein L13 [K02871]
- SB85_08160: 50S ribosomal protein L14 [K02874]
- SB85_08115: 50S ribosomal protein L15 [K02876]
- SB85_08175: 50S ribosomal protein L16 [K02878]
- rplQ (SB85_08085): 50S ribosomal protein L17 [K02879]
- SB85_08130: 50S ribosomal protein L18 [K02881]
- SB85_06665: 50S ribosomal protein L19 [K02884]
- rplT (SB85_04230): 50S ribosomal protein L20 [K02887]
- SB85_06940: 50S ribosomal protein L21 [K02888]
- SB85_08185: 50S ribosomal protein L22 [K02890]
- rplW (SB85_08200): 50S ribosomal protein L23 [K02892]
- rplX (SB85_08155): 50S ribosomal protein L24 [K02895]
- SB85_08315: 50S ribosomal protein L25 [K02897]
- SB85_06935: 50S ribosomal protein L27 [K02899]
- rpmB (SB85_12310): 50S ribosomal protein L28 [K02902]
- SB85_08170: 50S ribosomal protein L29 [K02904]
- SB85_08120: 50S ribosomal protein L30 [K02907]
- SB85_17680: 50S ribosomal protein L31 type B [K02909]
- rpmF (SB85_07535): 50S ribosomal protein L32 [K02911]
- SB85_12305: 50S ribosomal protein L33 [K02913]
- rpmH (SB85_12615): 50S ribosomal protein L34 [K02914]
- SB85_04235: 50S ribosomal protein L35 [K02916]
- rpmJ (SB85_02910): 50S ribosomal protein L36 [K02919]
